Iron-sulfur cluster biosynthesis in Fusarium pseudograminearum CS3096

Class: Cofactor biosynthesis. Proteins placed by automatic annotation (unreviewed entries).

Other members. Genes: FPSE_11901 (K3V4A0)
